Formaldehyde degradation in Hartmannibacter diazotrophicus

Class: One-carbon metabolism. Proteins placed by automatic annotation (unreviewed entries).

Sub-pathway: formate from formaldehyde (H(4)MPT route)
Step 3 of 5: methenyltetrahydromethanopterin cyclohydrolase (EC 3.5.4.27). Genes: mch (HDIA_2312, A0A2C9D6H7)
  5,10-methenyl-5,6,7,8-tetrahydromethanopterin + H2O = N(5)-formyl-5,6,7,8-tetrahydromethanopterin + H(+) [RHEA:19053]
Step 4 of 5: formylmethanofuran--tetrahydromethanopterin N-formyltransferase (EC 2.3.1.101). Genes: fhcD (HDIA_2304, A0A2C9D8G4)
  N-formylmethanofuran + 5,6,7,8-tetrahydromethanopterin + H(+) = N(5)-formyl-5,6,7,8-tetrahydromethanopterin + methanofuran [RHEA:18061]
